1,6-anhydro-N-acetylmuramate degradation in Flavobacterium cupreum

Class: Amino-sugar metabolism. Proteins placed by automatic annotation (unreviewed entries).

Member: anhydro-N-acetylmuramic acid kinase (EC 2.7.1.170). Genes: anmK (D0817_20680, A0A434A2D0)
  1,6-anhydro-N-acetyl-beta-muramate + ATP + H2O = N-acetyl-D-muramate 6-phosphate + ADP + H(+) [RHEA:24952]
